# Xylene degradation - Mycobacterium tuberculosis H37Rv
KEGG pathway mtv00622
Organism: Mycobacterium tuberculosis H37Rv (Prokaryotes > Bacteria > Actinomycetota > Mycobacterium)
Projected from a reference pathway through KEGG orthologs, so not all of it need apply to this organism.
Class: Metabolism > Xenobiotics biodegradation and metabolism

## Reactions
- 2-Hydroxy-2,4-pentadienoate => 4-Hydroxy-2-oxopentanoate. 2-Hydroxy-2,4-pentadienoate + H2O <=> 4-Hydroxy-2-oxopentanoate (R02601, EC 4.2.1.80). Catalysed by 2-keto-4-pentenoate hydratase: RVBD_3536c.
- 4-Hydroxy-2-oxopentanoate => Pyruvate + Acetaldehyde. Acetaldehyde + Pyruvate <=> 4-Hydroxy-2-oxopentanoate (R00750, EC 4.1.3.39). Catalysed by 4-hydroxy 2-oxovalerate aldolase: RVBD_3469c, RVBD_3534c.
- Acetaldehyde <=> Acetyl-CoA. Acetaldehyde + CoA + NAD+ <=> Acetyl-CoA + NADH + H+ (R00228, EC 1.2.1.10). Catalysed by acetaldehyde dehydrogenase: RVBD_3535c.

## Compounds on the reference map, across all species
Pyruvate; Acetyl-CoA; Acetaldehyde; Propanoyl-CoA; Propanal; 2-Hydroxy-2,4-pentadienoate; Toluate; 2,3-Dihydroxytoluene; 4-Hydroxy-2-oxopentanoate; 2-Hydroxy-6-keto-2,4-heptadienoate; p-Cymene; p-Cumic alcohol; 4-Isopropylbenzaldehyde; p-Cumate; cis-2,3-Dihydroxy-2,3-dihydro-p-cumate; 2,3-Dihydroxy-p-cumate; 2-Hydroxy-3-carboxy-6-oxo-7-methylocta-2,4-dienoate; 2-Hydroxy-6-oxo-7-methylocta-2,4-dienoate; 1,6-Dihydroxy-5-methylcyclohexa-2,4-dienecarboxylate; cis-1,2-Dihydroxy-4-methylcyclohexa-3,5-diene-1-carboxylate; 4-Methylcatechol; 1,2-Dihydroxy-6-methylcyclohexa-3,5-dienecarboxylate; p-Xylene; 4-Methylbenzyl alcohol; p-Tolualdehyde; 2-Hydroxy-5-methyl-cis,cis-muconic semialdehyde; 4-Hydroxy-2-oxohexanoic acid; m-Xylene; 3-Methylbenzaldehyde; m-Methylbenzoate; o-Xylene; 2-Methylbenzyl alcohol; 2-Methylbenzaldehyde; o-Toluate; 3-Methylbenzyl alcohol; 2-Hydroxy-5-methyl-cis,cis-muconate; 2-Oxo-5-methyl-cis-muconate; 2-Hydroxy-cis-hex-2,4-dienoate

## Related pathways
- Glycolysis / Gluconeogenesis; Citrate cycle (TCA cycle); Toluene degradation; Propanoate metabolism
